Organism: Lentinus tigrinus ALCF2SS1-6. Proteins placed by automatic annotation (unreviewed entries).

Sub-pathway: 2-dehydro-3-deoxy-D-gluconate from pectin
Step 1 of 5: pectinesterase (EC 3.1.1.11). Genes: L227DRAFT_607453 (A0A5C2SLW5), L227DRAFT_541150 (A0A5C2SNV5), L227DRAFT_649984 (A0A5C2SU67)
  [(1->4)-alpha-D-galacturonosyl methyl ester](n) + n H2O = [(1->4)-alpha-D-galacturonosyl](n) + n methanol + n H(+) [RHEA:22380]

Not placed at a step:
Other members. Genes: L227DRAFT_656429 (A0A5C2RYI1)

Pathway: pectin degradation (glycan metabolism) in Lentinus tigrinus ALCF2SS1-6.
